Brassinosteroid signaling

Organism: Beta vulgaris
Source: Plant Reactome R-BVU-5632095; GO: brassinosteroid mediated signaling pathway (GO:0009742)

Inferred computationally, by protein orthology, from the curated rice pathway; names of forms and residue numbers follow that pathway's proteins.

Parent pathway: Hormone signaling, transport, and metabolism; Regulation of seed size

Steps, following the curated links (steps without a link are placed after those that make their inputs):

Step 1: OsBSU is phosphorylated
Inputs: OsBSU
Outputs: Phosphorylated OsBSU
Compartment: cytosol
Enzyme or catalyst: phosphorylated OsBSK [plasma membrane], protein serine/threonine kinase activity (EC 2.7.11.-)
Where:
  OsBSU = any of LOC104899264, LOC104899861
  Phosphorylated OsBSU = any of phospho-BVRB_7g171210 (LOC104899861), phospho-BVRB_7g165840 (LOC104899264)
  phospho-BVRB_7g171210 (LOC104899861): with O-phospho-L-serine
  phospho-BVRB_7g165840 (LOC104899264): with O-phospho-L-serine
  phosphorylated OsBSK = any of phospho-BVRB_5g106280 (LOC104892944), Homologues of Phospho BSK1
  phospho-BVRB_5g106280 (LOC104892944): with O-phospho-L-serine
  Homologues of Phospho BSK1 = any of phospho-BVRB_9g212860 (LOC104903836), phospho-BVRB_1g022890 (LOC104905883)
  phospho-BVRB_9g212860 (LOC104903836): with O-phospho-L-serine
  phospho-BVRB_1g022890 (LOC104905883): with O-phospho-L-serine

Step 2: phosphorylated BSU transported to nucleus
Inputs: Phosphorylated OsBSU [cytosol]
Outputs: Phosphorylated OsBSU [nucleoplasm]

Step 3: Phospho GSK is dephosphorylated
Inputs: phosphorylated Homologues of GSK1 (LOC_Os01g10840)
Outputs: Homologues of GSK1 (LOC_Os01g10840)
Compartment: nucleoplasm
Enzyme or catalyst: Phosphorylated OsBSU, phosphatase activity (EC 3.1.3)
Where:
  Homologues of GSK1 (LOC_Os01g10840) = any of LOC104900502, LOC104903408

Step 4: Phospho BZR/BES is dephosphorylated
Inputs: phosphoprylated BZR/BES
Outputs: BZR/BES
Compartment: nucleoplasm
Enzyme or catalyst: PP2A, phosphoprotein phosphatase activity (EC 3.1.3.55)
Where:
  phosphoprylated BZR/BES = any of Homologues of Phospho BES, phospho-BVRB_4g085230 (LOC104891320)
  Homologues of Phospho BES = any of phospho-BVRB_1g013030, phospho-BVRB_6g137710 (LOC104895944)
  phospho-BVRB_1g013030: with O-phospho-L-serine
  phospho-BVRB_6g137710 (LOC104895944): with O-phospho-L-serine
  phospho-BVRB_4g085230 (LOC104891320): with O-phospho-L-serine
  BZR/BES = any of Homologues of BES like (LOC_Os07g39220), LOC104891320
  Homologues of BES like (LOC_Os07g39220) = any of BVRB_1g013030, LOC104895944
  PP2A = any of LOC104902517, Homologues of PP2A-like (LOC_Os03g62730), LOC104891764, LOC104907681, LOC104898047, LOC104889871
  Homologues of PP2A-like (LOC_Os03g62730) = any of LOC104897647, LOC104897648
Followed by: step 5

Step 5: Transcription of LIC
Outputs: LOC104886811
Compartment: nucleoplasm
Negative regulators: BZR/BES

Step 6: Transcription of BZR
Outputs: BZR/BES
Compartment: nucleoplasm
Negative regulators: LOC104886811

Step 7: BZR recruits TPR
Inputs: BZR/BES + TPL/TPR
Outputs: BZR/TPR
Compartment: nucleoplasm
Where:
  TPL/TPR = any of LOC104890350, Homologues of TPR3 (LOC_Os03g14980)
  Homologues of TPR3 (LOC_Os03g14980) = any of LOC104882902, LOC104904513
  BZR/TPR = complex of BZR/BES, TPL/TPR

Step 8: BIM1 like interacts with BZR
Inputs: LOC104893939 + BZR/BES
Outputs: BZR/BIM1
Compartment: nucleoplasm
Where:
  BZR/BIM1 = complex of LOC104893939, BZR/BES

Step 9: 14-3-3 retains Phospho BZR/BES in cytosol
Inputs: 14-3-3 + phosphoprylated BZR/BES
Outputs: 14-3-3/Phosphorylated BZR complex
Compartment: cytosol
Negative regulators: 14-3-3/Phospho BKI1 complex
Where:
  14-3-3 = any of LOC104908435, LOC104905814, Homologues of 14-3-3 (LOC_Os08g37490)
  Homologues of 14-3-3 (LOC_Os08g37490) = any of LOC104896060, LOC104891554
  14-3-3/Phosphorylated BZR complex = complex of 14-3-3, phosphoprylated BZR/BES
  14-3-3/Phospho BKI1 complex = complex of 14-3-3, Ghost homologue of Phospho BKI1

Step 10: BZR/BES is phosphorylated
Inputs: BZR/BES
Outputs: phosphoprylated BZR/BES
Compartment: nucleoplasm
Enzyme or catalyst: Homologues of GSK1 (LOC_Os01g10840), protein serine/threonine kinase activity (EC 2.7.11.-)
Activators (+): 14-3-3/Phosphorylated BZR complex [cytosol]

Step 11: Phosphorylated BZR/BES transportd to the cytosol
Inputs: phosphoprylated BZR/BES [nucleoplasm]
Outputs: phosphoprylated BZR/BES [cytosol]

Step 12: Transcription of DLT
Outputs: LOC104892338
Compartment: nucleoplasm

Genes (27): BVRB_1g013030, LOC104882902, LOC104886811, LOC104889871, LOC104890350, LOC104891320, LOC104891554, LOC104891764, LOC104892338, LOC104892944, LOC104893939, LOC104895944, LOC104896060, LOC104897647, LOC104897648, LOC104898047, LOC104899264, LOC104899861, LOC104900502, LOC104902517, LOC104903408, LOC104903836, LOC104904513, LOC104905814, LOC104905883, LOC104907681, LOC104908435